One subsystem of EMBL GEMs Marinitoga hydrogenitolerans DSM 16785, a genome-scale metabolic model of Marinitoga hydrogenitolerans DSM 16785: 7 reactions and 7 genes.
The model file names no subsystems; reactions are grouped by the subsystem or pathway that their identifiers have in BiGG, VMH, KEGG or MetaCyc, so a group may be only a fragment of its pathway.

1. Alanine racemase, EC 5.1.1.1
   L-Alanine ⇌ D-Alanine  (cytosol)
   Genes: WP_072862363.1

2. L-alanine transaminase, EC 2.6.1.2
   2-Oxoglutarate + L-Alanine ⇌ L-Glutamate + Pyruvate  (cytosol)
   Genes: WP_072864487.1

3. Aspartate transaminase, EC 2.6.1.1
   2-Oxoglutarate + L-Aspartate ⇌ L-Glutamate + Oxaloacetate  (cytosol)
   Genes: WP_072863918.1 or WP_072864487.1

4. E L-alanine-alpha-keto acid aminotransferase, EC 2.6.1.12
   L-Alanine + Oxaloacetate ⇌ L-Aspartate + Pyruvate  (cytosol)
   Genes: WP_072864960.1

5. Asparagine synthase (glutamine-hydrolysing), EC 6.3.5.4
   L-Aspartate + ATP + L-Glutamine + H2O → AMP + L-Asparagine + L-Glutamate + H+ + Diphosphate  (cytosol)
   Genes: WP_072865268.1

6. L-asparaginase, EC 3.5.1.38
   L-Asparagine + H2O → L-Aspartate + Ammonium  (cytosol)
   Genes: WP_072863718.1

7. L-aspartase, EC 4.3.1.1
   L-Aspartate → Fumarate + Ammonium  (cytosol)
   Genes: WP_072865166.1

Subsystem: Alanine and Aspartate Metabolism